ecModel_batch_improved (Yeast-Species-GEMs, ec_Dekkera_bruxellensis_GEM): Biosynthesis of amino acids (part 2 of 2)
Organism: Brettanomyces bruxellensis
219 reactions and 96 genes.

- 7.7809e-07 prot_A0A3F2XXQ1 + pmet_r_0887 => ADP + H+ + sedoheptulose 1,7-bisphosphate in the cytoplasm. phosphofructokinase (s7p) (No2), encoded by A0A3F2XXQ1_DEKBR.
- D-xylulose 5-phosphate + 2.1368e-07 prot_A0A3F2XYT3 => D-ribulose 5-phosphate in the cytoplasm. ribulose 5-phosphate 3-epimerase (reversible) (No1), encoded by A0A3F2XYT3_DEKBR.
- D-ribulose 5-phosphate => ribose-5-phosphate in the cytoplasm. ribose-5-phosphate isomerase (EC 5.3.1.6), encoded by A0A3F2Y2A7_DEKBR.
- ATP + ribose-5-phosphate => AMP + H+ + PRPP in the cytoplasm. phosphoribosylpyrophosphate synthetase (EC 2.7.6.1), encoded by (A0A3F2Y452_DEKBR and A0A3F2XZ36_DEKBR) or (A0A3F2Y452_DEKBR and Dekkera_bruxellensis@Seq_574) or (A0A3F2Y452_DEKBR and A0A3F2Y4D9_DEKBR) or (A0A3F2Y4D9_DEKBR and A0A3F2Y9S6_DEKBR).
- ribose-5-phosphate => D-ribulose 5-phosphate in the cytoplasm. ribose-5-phosphate isomerase (reversible) (EC 5.3.1.6), encoded by A0A3F2Y2A7_DEKBR.
- D-ribulose 5-phosphate + 3.9124e-08 prot_A0A3F2XYT3 => D-xylulose 5-phosphate in the cytoplasm. ribulose 5-phosphate 3-epimerase (No1), encoded by A0A3F2XYT3_DEKBR.
- pmet_r_0886 + 7.7809e-07 prot_A0A3F2XXQ1 => ADP + D-fructose 1,6-bisphosphate + H+ in the cytoplasm. phosphofructokinase (No2), encoded by A0A3F2XXQ1_DEKBR.
- 8.6806e-08 prot_A0A3F2Y365 + pmet_r_0893_REV => 3-phosphonato-D-glycerate(3-) in the cytoplasm. phosphoglycerate mutase (reversible) (No2), encoded by A0A3F2Y365_DEKBR.
- 8.6806e-08 prot_A0A3F2Y365 + pmet_r_0893 => 2-phospho-D-glyceric acid in the cytoplasm. phosphoglycerate mutase (No2), encoded by A0A3F2Y365_DEKBR.
- H+ + L-cystathionine + succinate => L-cysteine + O-succinyl-L-homoserine in the cytoplasm. O-succinylhomoserine lyase (L-cysteine) (reversible) (EC 4.4.1.1), encoded by A0A3F2Y910_DEKBR.
- L-cysteine + O-succinyl-L-homoserine => H+ + L-cystathionine + succinate in the cytoplasm. O-succinylhomoserine lyase (L-cysteine) (EC 4.4.1.1), encoded by A0A3F2Y910_DEKBR.
- 2-oxoglutarate + acetyl-CoA + H2O => coenzyme A + H+ + homocitrate in the nucleus. homocitrate synthase (EC 2.3.3.14), encoded by A0A3F2XX03_DEKBR or A0A3F2Y8A6_DEKBR.
- L-allothreonine => acetaldehyde + L-glycine in the cytoplasm. L-allo-threonine aldolase (EC 4.1.2.48), encoded by A0A3F2Y2S5_DEKBR.
- 1-pyrroline-3-hydroxy-5-carboxylic acid + 2 H+ + NADPH => L-proline + NADP(+) in the cytoplasm. L-hydroxyproline reductase (NADP) (EC 1.5.1.2), encoded by A0A3F2Y273_DEKBR.
- methanethiol + O-acetyl-L-homoserine => acetate + H+ + L-methionine in the cytoplasm. O-acetylhomoserine (thiol)-lyase (EC 2.5.1.47, 2.5.1.49), encoded by A0A3F2Y4X3_DEKBR.
- hydrogen sulfide + O-acetyl-L-homoserine => acetate + H+ + L-homocysteine in the cytoplasm. O-acetylhomoserine (thiol)-lyase (EC 2.5.1.47, 2.5.1.49), encoded by A0A3F2Y4X3_DEKBR.
- carbamoyl phosphate + ornithine => H+ + L-citrulline + phosphate in the cytoplasm. ornithine carbamoyltransferase (EC 2.1.3.3), encoded by A0A3F2XXJ9_DEKBR.
- 1-pyrroline-5-carboxylate + 2 H+ + NADPH => L-proline + NADP(+) in the cytoplasm. pyrroline-5-carboxylate reductase (EC 1.5.1.2), encoded by A0A3F2Y273_DEKBR.
- (2S)-2-isopropyl-3-oxosuccinate [mitochondrion] + H+ [mitochondrion] + 2.2474e-07 prot_A0A3F2Y400 [cytoplasm] => 4-methyl-2-oxopentanoate [mitochondrion] + carbon dioxide [mitochondrion]. 2-oxo-4-methyl-3-carboxypentanoate decarboxylation (No1), encoded by A0A3F2Y400_DEKBR.
- 4-methyl-2-oxopentanoate [mitochondrion] + L-glutamate [mitochondrion] + 2.584e-07 prot_A0A3F2Y400 [cytoplasm] => 2-oxoglutarate [mitochondrion] + L-leucine [mitochondrion]. leucine transaminase (reversible) (No1), encoded by A0A3F2Y400_DEKBR.
- 2-oxoglutarate + L-alanine => L-glutamate + pyruvate in the mitochondrion. L-alanine transaminase (EC 2.6.1.2), encoded by A0A3F2Y8C3_DEKBR.
- 2-acetamido-5-oxopentanoate + L-glutamate => 2-oxoglutarate + N(2)-acetyl-L-ornithine in the mitochondrion. acteylornithine transaminase (EC 2.6.1.11), encoded by A0A3F2Y696_DEKBR.
- 2-oxoglutarate + acetyl-CoA + H2O => coenzyme A + H+ + homocitrate in the mitochondrion. homocitrate synthase (EC 2.3.3.14), encoded by A0A3F2XX03_DEKBR or A0A3F2Y8A6_DEKBR.
- homocitrate => pmet_r_0027 in the mitochondrion. 2-methylcitrate dehydratase (arm), encoded by A0A3F2Y083_DEKBR or A0A3F2Y9C9_DEKBR.
- pmet_r_0027 [mitochondrion] + 0.00011111 prot_A0A3F2Y083 [cytoplasm] => but-1-ene-1,2,4-tricarboxylic acid [mitochondrion] + H2O [mitochondrion]. 2-methylcitrate dehydratase (No1), encoded by A0A3F2Y083_DEKBR.
- but-1-ene-1,2,4-tricarboxylic acid + H2O => pmet_r_0542 in the mitochondrion. homoacontinate hydratase (arm), encoded by A0A3F2Y5B3_DEKBR or A0A3F2Y083_DEKBR or A0A3F2XZP1_DEKBR or A0A3F2Y9C9_DEKBR.
- 0.00037037 prot_A0A3F2Y5B3 [cytoplasm] + pmet_r_0542 [mitochondrion] => homoisocitrate [mitochondrion]. homoacontinate hydratase (No1), encoded by A0A3F2Y5B3_DEKBR.
- homoisocitrate + NAD => 2-oxoadipic acid + carbon dioxide + H+ + NADH in the mitochondrion. homoisocitrate dehydrogenase (EC 1.1.1.87), encoded by A0A3F2XZK5_DEKBR.
- homoisocitrate => pmet_r_0542_REV in the mitochondrion. homoacontinate hydratase (reversible) (arm), encoded by A0A3F2Y5B3_DEKBR or A0A3F2Y083_DEKBR or A0A3F2XZP1_DEKBR or A0A3F2Y9C9_DEKBR.
- 6.3131e-11 prot_A0A3F2Y5B3 [cytoplasm] + pmet_r_0542_REV [mitochondrion] => but-1-ene-1,2,4-tricarboxylic acid [mitochondrion] + H2O [mitochondrion]. homoacontinate hydratase (reversible) (No1), encoded by A0A3F2Y5B3_DEKBR.
- but-1-ene-1,2,4-tricarboxylic acid + H2O => pmet_r_0027_REV in the mitochondrion. 2-methylcitrate dehydratase (reversible) (arm), encoded by A0A3F2Y083_DEKBR or A0A3F2Y9C9_DEKBR.
- 0.00011111 prot_A0A3F2Y083 [cytoplasm] + pmet_r_0027_REV [mitochondrion] => homocitrate [mitochondrion]. 2-methylcitrate dehydratase (reversible) (No1), encoded by A0A3F2Y083_DEKBR.
- 0.00011111 prot_A0A3F2Y9C9 [cytoplasm] + pmet_r_0027_REV [mitochondrion] => homocitrate [mitochondrion]. 2-methylcitrate dehydratase (reversible) (No2), encoded by A0A3F2Y9C9_DEKBR.
- 6.3131e-11 prot_A0A3F2Y083 [cytoplasm] + pmet_r_0542_REV [mitochondrion] => but-1-ene-1,2,4-tricarboxylic acid [mitochondrion] + H2O [mitochondrion]. homoacontinate hydratase (reversible) (No2), encoded by A0A3F2Y083_DEKBR.
- 6.3131e-11 prot_A0A3F2XZP1 [cytoplasm] + pmet_r_0542_REV [mitochondrion] => but-1-ene-1,2,4-tricarboxylic acid [mitochondrion] + H2O [mitochondrion]. homoacontinate hydratase (reversible) (No3), encoded by A0A3F2XZP1_DEKBR.
- 0.00011111 prot_A0A3F2Y9C9 [cytoplasm] + pmet_r_0542_REV [mitochondrion] => but-1-ene-1,2,4-tricarboxylic acid [mitochondrion] + H2O [mitochondrion]. homoacontinate hydratase (reversible) (No4), encoded by A0A3F2Y9C9_DEKBR.
- 0.00011111 prot_A0A3F2Y083 [cytoplasm] + pmet_r_0542 [mitochondrion] => homoisocitrate [mitochondrion]. homoacontinate hydratase (No2), encoded by A0A3F2Y083_DEKBR.
- 0.00011111 prot_A0A3F2XZP1 [cytoplasm] + pmet_r_0542 [mitochondrion] => homoisocitrate [mitochondrion]. homoacontinate hydratase (No3), encoded by A0A3F2XZP1_DEKBR.
- 0.00011111 prot_A0A3F2Y9C9 [cytoplasm] + pmet_r_0542 [mitochondrion] => homoisocitrate [mitochondrion]. homoacontinate hydratase (No4), encoded by A0A3F2Y9C9_DEKBR.
- pmet_r_0027 [mitochondrion] + 0.00011111 prot_A0A3F2Y9C9 [cytoplasm] => but-1-ene-1,2,4-tricarboxylic acid [mitochondrion] + H2O [mitochondrion]. 2-methylcitrate dehydratase (No2), encoded by A0A3F2Y9C9_DEKBR.
- 2-oxoglutarate [mitochondrion] + L-isoleucine [mitochondrion] + 2.584e-07 prot_A0A3F2Y400 [cytoplasm] => (S)-3-methyl-2-oxopentanoate [mitochondrion] + L-glutamate [mitochondrion]. isoleucine transaminase (No1), encoded by A0A3F2Y400_DEKBR.
- (S)-3-methyl-2-oxopentanoate [mitochondrion] + L-glutamate [mitochondrion] + 2.584e-07 prot_A0A3F2Y400 [cytoplasm] => 2-oxoglutarate [mitochondrion] + L-isoleucine [mitochondrion]. isoleucine transaminase (reversible) (No1), encoded by A0A3F2Y400_DEKBR.
- 2-oxoglutarate [mitochondrion] + erythro-4-hydroxy-L-glutamic acid [mitochondrion] + 8.6266e-07 prot_A0A3F2XY64 [cytoplasm] => 4-hydroxy-2-oxoglutarate [mitochondrion] + L-glutamate [mitochondrion]. L-erythro-4-hydroxyglutamate:2-oxoglutarate aminotransferase (No1), encoded by A0A3F2XY64_DEKBR.
- L-glutamate + pyruvate => 2-oxoglutarate + L-alanine in the mitochondrion. L-alanine transaminase (reversible) (EC 2.6.1.2), encoded by A0A3F2Y8C3_DEKBR.
- 2-oxoglutarate [mitochondrion] + L-leucine [mitochondrion] + 3.0933e-07 prot_A0A3F2Y400 [cytoplasm] => 4-methyl-2-oxopentanoate [mitochondrion] + L-glutamate [mitochondrion]. leucine transaminase (No1), encoded by A0A3F2Y400_DEKBR.
- L-glutamate [mitochondrion] + oxaloacetate [mitochondrion] + 4.1459e-07 prot_A0A3F2XY64 [cytoplasm] => 2-oxoglutarate [mitochondrion] + L-aspartate [mitochondrion]. aspartate transaminase (No1), encoded by A0A3F2XY64_DEKBR.
- 2-oxoglutarate [mitochondrion] + L-valine [mitochondrion] + 2.2474e-07 prot_A0A3F2Y400 [cytoplasm] => 3-methyl-2-oxobutanoate [mitochondrion] + L-glutamate [mitochondrion]. valine transaminase, mitochondiral (No1), encoded by A0A3F2Y400_DEKBR.
- 3-methyl-2-oxobutanoate + acetyl-CoA + H2O => 2-isopropylmalate + coenzyme A + H+ in the mitochondrion. 2-isopropylmalate synthase (EC 2.3.3.13), encoded by A0A3F2Y4B0_DEKBR or A0A3F2Y743_DEKBR.
- 3-methyl-2-oxobutanoate [mitochondrion] + L-glutamate [mitochondrion] + 2.584e-07 prot_A0A3F2Y400 [cytoplasm] => 2-oxoglutarate [mitochondrion] + L-valine [mitochondrion]. valine transaminase, mitochondiral (reversible) (No1), encoded by A0A3F2Y400_DEKBR.
- acetyl-CoA [mitochondrion] + L-glutamate [mitochondrion] + 0.0012626 prot_A0A3F2Y298 [cytoplasm] => coenzyme A [mitochondrion] + H+ [mitochondrion] + N-acetyl-L-glutamate [mitochondrion]. N-acteylglutamate synthase (No1), encoded by A0A3F2Y298_DEKBR.
- ATP + N-acetyl-L-glutamate => ADP + N-acetyl-L-gamma-glutamyl phosphate in the mitochondrion. acetylglutamate kinase (EC 1.2.1.38, 2.7.2.8), encoded by Dekkera_bruxellensis@Seq_1919.
- H+ + N-acetyl-L-gamma-glutamyl phosphate + NADPH => 2-acetamido-5-oxopentanoate + NADP(+) + phosphate in the mitochondrion. N-acetyl-g-glutamyl-phosphate reductase (EC 1.2.1.38, 2.7.2.8), encoded by Dekkera_bruxellensis@Seq_1919.
- isocitrate + NADP(+) => pmet_r_2131 in the mitochondrion. isocitrate dehydrogenase (arm), encoded by A0A3F2Y9Z0_DEKBR or A0A3F2Y1S0_DEKBR.
- 1.0893e-06 prot_A0A3F2Y9Z0 [cytoplasm] + pmet_r_2131 [mitochondrion] => 2-oxoglutarate [mitochondrion] + carbon dioxide [mitochondrion] + NADPH [mitochondrion]. isocitrate dehydrogenase (No1), encoded by A0A3F2Y9Z0_DEKBR.
- 1.0893e-06 prot_A0A3F2Y1S0 [cytoplasm] + pmet_r_2131 [mitochondrion] => 2-oxoglutarate [mitochondrion] + carbon dioxide [mitochondrion] + NADPH [mitochondrion]. isocitrate dehydrogenase (No2), encoded by A0A3F2Y1S0_DEKBR.
- coenzyme A [mitochondrion] + H+ [mitochondrion] + N-acetyl-L-glutamate [mitochondrion] + 0.00035613 prot_A0A3F2Y298 [cytoplasm] => acetyl-CoA [mitochondrion] + L-glutamate [mitochondrion]. N-acteylglutamate synthase (reversible) (No1), encoded by A0A3F2Y298_DEKBR.
- acetyl-CoA + H2O + oxaloacetate => citrate + coenzyme A + H+ in the mitochondrion. citrate synthase (EC 2.3.3.1), encoded by A0A3F2Y8C1_DEKBR.
- citrate => pmet_r_0302 in the mitochondrion. citrate to cis-aconitate(3-) (arm), encoded by A0A3F2Y5B3_DEKBR or A0A3F2XZP1_DEKBR.
- 5.2411e-05 prot_A0A3F2Y5B3 [cytoplasm] + pmet_r_0302 [mitochondrion] => cis-aconitate [mitochondrion] + H2O [mitochondrion]. citrate to cis-aconitate(3-) (No1), encoded by A0A3F2Y5B3_DEKBR.
- cis-aconitate + H2O => pmet_r_0280 in the mitochondrion. cis-aconitate(3-) to isocitrate (arm), encoded by A0A3F2Y5B3_DEKBR or A0A3F2XZP1_DEKBR.
- pmet_r_0280 [mitochondrion] + 5.3419e-05 prot_A0A3F2Y5B3 [cytoplasm] => isocitrate [mitochondrion]. cis-aconitate(3-) to isocitrate (No1), encoded by A0A3F2Y5B3_DEKBR.
- isocitrate + NAD => 2-oxoglutarate + carbon dioxide + NADH in the mitochondrion. isocitrate dehydrogenase (NAD+) (EC 1.1.1.41), encoded by A0A3F2Y601_DEKBR and A0A3F2XX50_DEKBR.
- isocitrate => pmet_r_0280_REV in the mitochondrion. cis-aconitate(3-) to isocitrate (reversible) (arm), encoded by A0A3F2Y5B3_DEKBR or A0A3F2XZP1_DEKBR.
- 0.00025253 prot_A0A3F2Y5B3 [cytoplasm] + pmet_r_0280_REV [mitochondrion] => cis-aconitate [mitochondrion] + H2O [mitochondrion]. cis-aconitate(3-) to isocitrate (reversible) (No1), encoded by A0A3F2Y5B3_DEKBR.
- cis-aconitate + H2O => pmet_r_0302_REV in the mitochondrion. citrate to cis-aconitate(3-) (reversible) (arm), encoded by A0A3F2Y5B3_DEKBR or A0A3F2XZP1_DEKBR.
- 5.3419e-05 prot_A0A3F2Y5B3 [cytoplasm] + pmet_r_0302_REV [mitochondrion] => citrate [mitochondrion]. citrate to cis-aconitate(3-) (reversible) (No1), encoded by A0A3F2Y5B3_DEKBR.
- 5.3419e-05 prot_A0A3F2XZP1 [cytoplasm] + pmet_r_0302_REV [mitochondrion] => citrate [mitochondrion]. citrate to cis-aconitate(3-) (reversible) (No2), encoded by A0A3F2XZP1_DEKBR.
- 0.00025253 prot_A0A3F2XZP1 [cytoplasm] + pmet_r_0280_REV [mitochondrion] => cis-aconitate [mitochondrion] + H2O [mitochondrion]. cis-aconitate(3-) to isocitrate (reversible) (No2), encoded by A0A3F2XZP1_DEKBR.
- pmet_r_0280 [mitochondrion] + 5.3419e-05 prot_A0A3F2XZP1 [cytoplasm] => isocitrate [mitochondrion]. cis-aconitate(3-) to isocitrate (No2), encoded by A0A3F2XZP1_DEKBR.
- 5.2411e-05 prot_A0A3F2XZP1 [cytoplasm] + pmet_r_0302 [mitochondrion] => cis-aconitate [mitochondrion] + H2O [mitochondrion]. citrate to cis-aconitate(3-) (No2), encoded by A0A3F2XZP1_DEKBR.
- 2-oxobutanoate + H+ + pyruvate => pmet_r_0016 in the mitochondrion. 2-aceto-2-hydroxybutanoate synthase (arm), encoded by (A0A3F2XZB1_DEKBR and A0A3F2Y878_DEKBR) or A0A3F2Y878_DEKBR.
- pmet_r_0016 [mitochondrion] + 2.2957e-06 prot_A0A3F2XZB1 [cytoplasm] + 2.2957e-06 prot_A0A3F2Y878 [cytoplasm] => (S)-2-acetyl-2-hydroxybutanoate [mitochondrion] + carbon dioxide [mitochondrion]. 2-aceto-2-hydroxybutanoate synthase (No1), encoded by A0A3F2XZB1_DEKBR and A0A3F2Y878_DEKBR.
- (S)-2-acetyl-2-hydroxybutanoate + H+ + NADPH => (2R,3R)-2,3-dihydroxy-3-methylpentanoate + NADP(+) in the mitochondrion. ketol-acid reductoisomerase (2-aceto-2-hydroxybutanoate) (EC 1.1.1.86), encoded by A0A3F2Y1I7_DEKBR.
- (2R,3R)-2,3-dihydroxy-3-methylpentanoate => (S)-3-methyl-2-oxopentanoate + H2O in the mitochondrion. dihydroxy-acid dehydratase (2,3-dihydroxy-3-methylpentanoate) (EC 4.2.1.9), encoded by Dekkera_bruxellensis@Seq_4064.
- pmet_r_0016 [mitochondrion] + 2.2957e-06 prot_A0A3F2Y878 [cytoplasm] => (S)-2-acetyl-2-hydroxybutanoate [mitochondrion] + carbon dioxide [mitochondrion]. 2-aceto-2-hydroxybutanoate synthase (No2), encoded by A0A3F2Y878_DEKBR.
- H+ + 2 pyruvate => pmet_r_0097 in the mitochondrion. acetolactate synthase (arm), encoded by (A0A3F2XZB1_DEKBR and A0A3F2Y878_DEKBR) or A0A3F2Y878_DEKBR.
- 4.5914e-06 prot_A0A3F2XZB1 [cytoplasm] + 4.5914e-06 prot_A0A3F2Y878 [cytoplasm] + pmet_r_0097 [mitochondrion] => 2-acetyllactic acid [mitochondrion] + carbon dioxide [mitochondrion]. acetolactate synthase (No1), encoded by A0A3F2XZB1_DEKBR and A0A3F2Y878_DEKBR.
- 2-acetyllactic acid + H+ + NADPH => (R)-2,3-dihydroxy-3-methylbutanoate + NADP(+) in the mitochondrion. acetohydroxy acid isomeroreductase (EC 1.1.1.86), encoded by A0A3F2Y1I7_DEKBR.
- (R)-2,3-dihydroxy-3-methylbutanoate => 3-methyl-2-oxobutanoate + H2O in the mitochondrion. dihydroxy-acid dehydratase (2,3-dihydroxy-3-methylbutanoate) (EC 4.2.1.9), encoded by Dekkera_bruxellensis@Seq_4064.
- 4.5914e-06 prot_A0A3F2Y878 [cytoplasm] + pmet_r_0097 [mitochondrion] => 2-acetyllactic acid [mitochondrion] + carbon dioxide [mitochondrion]. acetolactate synthase (No2), encoded by A0A3F2Y878_DEKBR.
- isocitrate + NADP(+) => pmet_r_0661 in the peroxisome. isocitrate dehydrogenase (NADP+), peroxisomal (arm), encoded by A0A3F2Y9Z0_DEKBR or A0A3F2Y1S0_DEKBR.
- 1.0893e-06 prot_A0A3F2Y9Z0 [cytoplasm] + pmet_r_0661 [peroxisome] => 2-oxoglutarate [peroxisome] + carbon dioxide [peroxisome] + NADPH [peroxisome]. isocitrate dehydrogenase (NADP+), peroxisomal (No1), encoded by A0A3F2Y9Z0_DEKBR.
- 2-oxoglutarate [peroxisome] + L-aspartate [peroxisome] + 5.2411e-07 prot_A0A3F2Y338 [cytoplasm] => L-glutamate [peroxisome] + oxaloacetate [peroxisome]. aspartate transaminase (No1), encoded by A0A3F2Y338_DEKBR.
- 3-(4-hydroxyphenyl)pyruvate [peroxisome] + L-glutamate [peroxisome] + 4.1459e-07 prot_A0A3F2Y338 [cytoplasm] => 2-oxoglutarate [peroxisome] + L-tyrosine [peroxisome]. tyrosine transaminase (No1), encoded by A0A3F2Y338_DEKBR.
- 2-oxoglutarate [peroxisome] + erythro-4-hydroxy-L-glutamic acid [peroxisome] + 8.6266e-07 prot_A0A3F2Y338 [cytoplasm] => 4-hydroxy-2-oxoglutarate [peroxisome] + L-glutamate [peroxisome]. L-erythro-4-hydroxyglutamate:2-oxoglutarate aminotransferase (No1), encoded by A0A3F2Y338_DEKBR.
- L-glutamate [peroxisome] + oxaloacetate [peroxisome] + 4.1459e-07 prot_A0A3F2Y338 [cytoplasm] => 2-oxoglutarate [peroxisome] + L-aspartate [peroxisome]. aspartate transaminase (reversible) (No1), encoded by A0A3F2Y338_DEKBR.
- acetyl-CoA + H2O + oxaloacetate => citrate + coenzyme A + H+ in the peroxisome. citrate synthase, peroxisomal (EC 2.3.3.16), encoded by A0A3F2Y8C1_DEKBR.
- 1.0893e-06 prot_A0A3F2Y1S0 [cytoplasm] + pmet_r_0661 [peroxisome] => 2-oxoglutarate [peroxisome] + carbon dioxide [peroxisome] + NADPH [peroxisome]. isocitrate dehydrogenase (NADP+), peroxisomal (No2), encoded by A0A3F2Y1S0_DEKBR.
- L-threonine [mitochondrion] + 9.6787e-07 prot_A0A3F2Y558 [cytoplasm] => 2-oxobutanoate [mitochondrion] + ammonium [mitochondrion]. L-threonine deaminase (No1), encoded by A0A3F2Y558_DEKBR.
- 5-phosphoribosyl-ATP + H2O + 7.9365e-06 prot_A0A3F2Y1R4 => 1-(5-phosphoribosyl)-5'-AMP + diphosphate + H+ in the cytoplasm. phosphoribosyl-ATP pyrophosphatase (No1), encoded by A0A3F2Y1R4_DEKBR.
- 1-(5-phosphoribosyl)-5'-AMP + H2O + 7.9365e-06 prot_A0A3F2Y1R4 => 1-(5-phospho-D-ribosyl)-5-[(5-phospho-D-ribosylamino)methylideneamino]imidazole-4-carboxamide in the cytoplasm. phosphoribosyl-AMP cyclohydrolase (No1), encoded by A0A3F2Y1R4_DEKBR.
- 1-(5-phospho-D-ribosyl)-5-[(5-phospho-D-ribosylamino)methylideneamino]imidazole-4-carboxamide + 8.6806e-06 prot_A0A3F2Y6R5 => 5-[(5-phospho-1-deoxy-D-ribulos-1-ylamino)methylideneamino]-1-(5-phospho-D-ribosyl)imidazole-4-carboxamide in the cytoplasm. 1-(5-phosphoribosyl)-5-[(5-phosphoribosylamino)methylideneamino)imidazole-4-carboxamide isomerase (No1), encoded by A0A3F2Y6R5_DEKBR.
- citrate => pmet_r_0303 in the cytoplasm. citrate to cis-aconitate(3-), cytoplasmic (arm), encoded by A0A3F2Y5B3_DEKBR or A0A3F2XZP1_DEKBR.
- 5.2411e-05 prot_A0A3F2Y5B3 + pmet_r_0303 => cis-aconitate + H2O in the cytoplasm. citrate to cis-aconitate(3-), cytoplasmic (No1), encoded by A0A3F2Y5B3_DEKBR.
- cis-aconitate + H2O => pmet_r_2305 in the cytoplasm. cis-aconitate(3-) to isocitrate (arm), encoded by A0A3F2Y5B3_DEKBR or A0A3F2XZP1_DEKBR.
- 5.3419e-05 prot_A0A3F2Y5B3 + pmet_r_2305 => isocitrate in the cytoplasm. cis-aconitate(3-) to isocitrate (No1), encoded by A0A3F2Y5B3_DEKBR.
- isocitrate => pmet_r_2305_REV in the cytoplasm. cis-aconitate(3-) to isocitrate (reversible) (arm), encoded by A0A3F2Y5B3_DEKBR or A0A3F2XZP1_DEKBR.
- 0.00025253 prot_A0A3F2Y5B3 + pmet_r_2305_REV => cis-aconitate + H2O in the cytoplasm. cis-aconitate(3-) to isocitrate (reversible) (No1), encoded by A0A3F2Y5B3_DEKBR.
- cis-aconitate + H2O => pmet_r_0303_REV in the cytoplasm. citrate to cis-aconitate(3-), cytoplasmic (reversible) (arm), encoded by A0A3F2Y5B3_DEKBR or A0A3F2XZP1_DEKBR.
- 5.3419e-05 prot_A0A3F2Y5B3 + pmet_r_0303_REV => citrate in the cytoplasm. citrate to cis-aconitate(3-), cytoplasmic (reversible) (No1), encoded by A0A3F2Y5B3_DEKBR.
- 5.3419e-05 prot_A0A3F2XZP1 + pmet_r_0303_REV => citrate in the cytoplasm. citrate to cis-aconitate(3-), cytoplasmic (reversible) (No2), encoded by A0A3F2XZP1_DEKBR.
- 0.00025253 prot_A0A3F2XZP1 + pmet_r_2305_REV => cis-aconitate + H2O in the cytoplasm. cis-aconitate(3-) to isocitrate (reversible) (No2), encoded by A0A3F2XZP1_DEKBR.
- 5.3419e-05 prot_A0A3F2XZP1 + pmet_r_2305 => isocitrate in the cytoplasm. cis-aconitate(3-) to isocitrate (No2), encoded by A0A3F2XZP1_DEKBR.
- 5.2411e-05 prot_A0A3F2XZP1 + pmet_r_0303 => cis-aconitate + H2O in the cytoplasm. citrate to cis-aconitate(3-), cytoplasmic (No2), encoded by A0A3F2XZP1_DEKBR.
- L-serine [mitochondrion] + THF [mitochondrion] + 4.3403e-07 prot_A0A3F2Y108 [cytoplasm] => 5,10-methylenetetrahydrofolate [mitochondrion] + H2O [mitochondrion] + L-glycine [mitochondrion]. glycine hydroxymethyltransferase (No1), encoded by A0A3F2Y108_DEKBR.
- 5,10-methylenetetrahydrofolate [mitochondrion] + H2O [mitochondrion] + L-glycine [mitochondrion] + 4.3403e-07 prot_A0A3F2Y108 [cytoplasm] => L-serine [mitochondrion] + THF [mitochondrion]. glycine hydroxymethyltransferase (reversible) (No1), encoded by A0A3F2Y108_DEKBR.